Vibrio_splendidus_S51_bc46_testmultiplegenomes (TheMEMOLab/SalmonMicrobialGenomeAtlas_SMGA): Reactions with no subsystem
Organism: Vibrio splendidus
22 reactions and 42 genes.

- arsenate + 2 Reduced glutathione => arsenite + Oxidized glutathione + H2O in the cytosol. arsenate reductase (EC 1.20.4.1), encoded by Vibrio_splendidus_S51_bc46__testmultiplegenomes.RAST.CDS.4570.
- ADP [cytosol] + 4 H+ [extracellular space] + phosphate [cytosol] <=> ATP [cytosol] + H2O [cytosol] + 3 H+ [cytosol]. ATP synthase (four protons for one ATP) (EC 3.6.3.14), encoded by (Vibrio_splendidus_S51_bc46__testmultiplegenomes.RAST.CDS.3611 or Vibrio_splendidus_S51_bc46__testmultiplegenomes.RAST.CDS.3157) or (Vibrio_splendidus_S51_bc46__testmultiplegenomes.RAST.CDS.3610 or Vibrio_splendidus_S51_bc46__testmultiplegenomes.RAST.CDS.3158) or ((Vibrio_splendidus_S51_bc46__testmultiplegenomes.RAST.CDS.3152 or Vibrio_splendidus_S51_bc46__testmultiplegenomes.RAST.CDS.3616) and (Vibrio_splendidus_S51_bc46__testmultiplegenomes.RAST.CDS.3613 or Vibrio_splendidus_S51_bc46__testmultiplegenomes.RAST.CDS.3155) and (Vibrio_splendidus_S51_bc46__testmultiplegenomes.RAST.CDS.3614 or Vibrio_splendidus_S51_bc46__testmultiplegenomes.RAST.CDS.3154) and Vibrio_splendidus_S51_bc46__testmultiplegenomes.RAST.CDS.3160 and (Vibrio_splendidus_S51_bc46__testmultiplegenomes.RAST.CDS.3615 or Vibrio_splendidus_S51_bc46__testmultiplegenomes.RAST.CDS.3153) and (Vibrio_splendidus_S51_bc46__testmultiplegenomes.RAST.CDS.3156 or Vibrio_splendidus_S51_bc46__testmultiplegenomes.RAST.CDS.3612)) or (Vibrio_splendidus_S51_bc46__testmultiplegenomes.RAST.CDS.3609 or Vibrio_splendidus_S51_bc46__testmultiplegenomes.RAST.CDS.3159).
- Formate [cytosol] + 3 H+ [cytosol] + Ubiquinone-8 [cytosol] => CO2 [cytosol] + 2 H+ [extracellular space] + Ubiquinol-8 [cytosol]. formate dehydrogenase (quinone-8: 2 protons) (EC 1.2.2.1), encoded by Vibrio_splendidus_S51_bc46__testmultiplegenomes.RAST.CDS.1655.
- H+ + NADPH + Riboflavin => NADP+ + Reduced riboflavin in the cytosol. flavin reductase (EC 1.5.1.30, 1.5.1.41), encoded by Vibrio_splendidus_S51_bc46__testmultiplegenomes.RAST.CDS.3083.
- H+ + NADH + Riboflavin => NAD+ + Reduced riboflavin in the cytosol. flavin reductase (NAD) (EC 1.5.1.36, 1.5.1.41), encoded by Vibrio_splendidus_S51_bc46__testmultiplegenomes.RAST.CDS.3083.
- Reduced ferredoxin + NADP+ <=> Oxidized ferredoxin + H+ + NADPH in the cytosol. ferredoxin oxidoreductase, encoded by Vibrio_splendidus_S51_bc46__testmultiplegenomes.RAST.CDS.4014.
- Hydrogen [cytosol] + 2 H+ [cytosol] + Ubiquinone-8 [cytosol] => 2 H+ [extracellular space] + Ubiquinol-8 [cytosol]. hydrogenase (ubiquinone-8: 2 protons), encoded by Vibrio_splendidus_S51_bc46__testmultiplegenomes.RAST.CDS.2069 or Vibrio_splendidus_S51_bc46__testmultiplegenomes.RAST.CDS.1411.
- H+ + NADH + Ubiquinone-8 => NAD+ + Ubiquinol-8 in the cytosol. NADH dehydrogenase (ubiquinone-8 ), encoded by (Vibrio_splendidus_S51_bc46__testmultiplegenomes.RAST.CDS.991 or Vibrio_splendidus_S51_bc46__testmultiplegenomes.RAST.CDS.1046) or Vibrio_splendidus_S51_bc46__testmultiplegenomes.RAST.CDS.2666 or Vibrio_splendidus_S51_bc46__testmultiplegenomes.RAST.CDS.3920 or Vibrio_splendidus_S51_bc46__testmultiplegenomes.RAST.CDS.3246.
- 2 H+ [cytosol] + Nitrate [cytosol] + Ubiquinol-8 [cytosol] => H2O [cytosol] + 2 H+ [extracellular space] + Nitrite [cytosol] + Ubiquinone-8 [cytosol]. Nitrate reductase (Ubiquinol-8), encoded by (Vibrio_splendidus_S51_bc46__testmultiplegenomes.RAST.CDS.3278 and Vibrio_splendidus_S51_bc46__testmultiplegenomes.RAST.CDS.3277) or Vibrio_splendidus_S51_bc46__testmultiplegenomes.RAST.CDS.3663.
- 5 H+ + 3 NADH + Nitrite => 2 H2O + 3 NAD+ + Ammonium in the cytosol. nitrite Reductase (NADH) (EC 1.7.1.15, 1.7.1.4), encoded by (Vibrio_splendidus_S51_bc46__testmultiplegenomes.RAST.CDS.3341 or Vibrio_splendidus_S51_bc46__testmultiplegenomes.RAST.CDS.3664) and (Vibrio_splendidus_S51_bc46__testmultiplegenomes.RAST.CDS.3665 or Vibrio_splendidus_S51_bc46__testmultiplegenomes.RAST.CDS.3342) and Vibrio_splendidus_S51_bc46__testmultiplegenomes.RAST.CDS.3663.
- 5 H+ + 3 NADPH + Nitrite => 2 H2O + 3 NADP+ + Ammonium in the cytosol. Nitrite reductase (NADP) (EC 1.7.1.4), encoded by (Vibrio_splendidus_S51_bc46__testmultiplegenomes.RAST.CDS.3665 or Vibrio_splendidus_S51_bc46__testmultiplegenomes.RAST.CDS.3342) or (Vibrio_splendidus_S51_bc46__testmultiplegenomes.RAST.CDS.3341 or Vibrio_splendidus_S51_bc46__testmultiplegenomes.RAST.CDS.3664).
- 6 Ferricytochrome c + 2 H2O + Ammonium <=> 6 Ferrocytochrome C + 8 H+ + Nitrite in the cytosol. Cytochrome c nitrite reductase, encoded by Vibrio_splendidus_S51_bc46__testmultiplegenomes.RAST.CDS.1959.
- ATP + Diphosphate => ADP + triphosphate(5-) in the cytosol. polyphosphate kinase, encoded by Vibrio_splendidus_S51_bc46__testmultiplegenomes.RAST.CDS.577.
- ATP + phosphate <=> ADP + Diphosphate in the cytosol. polyphosphate kinase, encoded by Vibrio_splendidus_S51_bc46__testmultiplegenomes.RAST.CDS.577.
- Dimethyl sulfoxide + Menaquinol 8 => Dimethyl sulfide + H2O + Menaquinone 8 in the cytosol. Dimethyl sulfoxide reductase (Menaquinol 8), encoded by Vibrio_splendidus_S51_bc46__testmultiplegenomes.RAST.CDS.1969 or Vibrio_splendidus_S51_bc46__testmultiplegenomes.RAST.CDS.1971 or Vibrio_splendidus_S51_bc46__testmultiplegenomes.RAST.CDS.1970.
- H+ + Menaquinone 8 + NADH => Menaquinol 8 + NAD+ in the cytosol. NADH dehydrogenase (menaquinone-8 & 0 protons), encoded by Vibrio_splendidus_S51_bc46__testmultiplegenomes.RAST.CDS.991 or Vibrio_splendidus_S51_bc46__testmultiplegenomes.RAST.CDS.1046.
- 2 H+ [cytosol] + Menaquinol 8 [cytosol] + Nitrate [cytosol] => H2O [cytosol] + 2 H+ [extracellular space] + Menaquinone 8 [cytosol] + Nitrite [cytosol]. Nitrate reductase (Menaquinol-8), encoded by Vibrio_splendidus_S51_bc46__testmultiplegenomes.RAST.CDS.3663 or (Vibrio_splendidus_S51_bc46__testmultiplegenomes.RAST.CDS.3341 or Vibrio_splendidus_S51_bc46__testmultiplegenomes.RAST.CDS.3664).
- 0.00280616 10-Formyltetrahydrofolate + 0.00280616 2-Demethylmenaquinone 8 + 0.00280616 5-Methyltetrahydrofolate + 0.00280616 acyl carrier protein + 0.0250106 Peptidoglycan polymer (n subunits) + 0.00280616 Adenosylcobalamin + 0.427934 L-alanine + 0.00280616 S-Adenosyl-L-methionine + 0.246697 L-arginine + 0.200831 L-asparagine + 0.200831 L-aspartate + 40.1102 ATP + 0.00280616 Biotin + 0.00280616 calcium(2+) + 0.00280616 Chloride + 0.0311453 cardiolipin (tetraoctadecanoyl, n-C18:0) + 0.00280616 CoA + 0.00280616 Co2+ + 0.0250106 core oligosaccharide lipid A + 0.0841036 CTP + 0.00280616 Cu2+ + 0.0761465 L-cysteine + 0.0178801 dATP + 0.0141631 dCTP + 0.0141631 dGTP + DNA replication + 0.0178801 dTTP + 0.00280616 FAD + 0.00280616 Fe2+ + 0.00280616 Fe3+ + 0.00280616 FMN + 0.219088 L-glutamine + 0.219088 L-glutamate + 0.50987 Glycine + 0.00280616 Reduced glutathione + 0.135407 GTP + 35.5403 H2O + 0.0792636 L-histidine + 0.241799 L-isoleucine + 0.00280616 potassium + 0.375389 L-leucine + 0.285438 L-lysine + 0.127801 L-methionine + 0.00280616 magnesium + 0.00280616 Mn2+ + 0.00280616 Menaquinone 8 + 0.00280616 NAD+ + 0.00280616 NADP+ + 0.0311453 phosphatidylethanolamine (dioctadecanoyl, n-C18:0) + 0.0311453 Phosphatidylglycerol (dioctadecanoyl, n-C18:0) + 0.154519 L-phenylalanine + 0.00280616 Protoheme + 0.184355 L-proline + Protein biosynthesis + 0.00280616 Putrescine + 0.00280616 Pyridoxal 5-phosphate + 0.00280616 Ubiquinone-8 + 0.00280616 Riboflavin + RNA transcription + 0.179456 L-serine + 0.00280616 Siroheme + 0.00280616 sulfate + 0.00280616 Spermidine + 0.00280616 5,6,7,8-Tetrahydrofolate + 0.00280616 Thiamine diphosphate + 0.211073 L-threonine + 0.0472019 L-tryptophan + 0.120677 L-tyrosine + 0.00280616 UDP-N-acetyl-alpha-D-glucosamine(2-) + 0.0250106 Undecaprenyl diphosphate + 0.0908319 UTP + 0.352233 L-valine + 0.00280616 Zinc => 0.0250106 Peptidoglycan polymer (n-1 subunits) + 40 ADP + 0.00280616 apoprotein + Produced biomass + 0.00280616 Cobinamide + 0.00280616 5,6-Dimethylbenzimidazole + 40 H+ + 39.9972 phosphate + 0.484605 Diphosphate in the cytosol. bio1, no gene assigned.
- H+ + Menaquinol 8 + Trimethylamine N-oxide => H2O + Menaquinone 8 + trimethylamine in the cytosol. Trimethylamine N-oxide reductase (menaquinol 8), encoded by Vibrio_splendidus_S51_bc46__testmultiplegenomes.RAST.CDS.1114 or Vibrio_splendidus_S51_bc46__testmultiplegenomes.RAST.CDS.1113.
- 2-Demethylmenaquinol 8 + Dimethyl sulfoxide => 2-Demethylmenaquinone 8 + Dimethyl sulfide + H2O in the cytosol. Dimethyl sulfoxide reductase (Demethylmenaquinol 8), encoded by Vibrio_splendidus_S51_bc46__testmultiplegenomes.RAST.CDS.1969 or Vibrio_splendidus_S51_bc46__testmultiplegenomes.RAST.CDS.1971 or Vibrio_splendidus_S51_bc46__testmultiplegenomes.RAST.CDS.1970.
- 2-Demethylmenaquinone 8 + H+ + NADH => 2-Demethylmenaquinol 8 + NAD+ in the cytosol. NADH dehydrogenase (demethylmenaquinone-8 & 0 protons), encoded by Vibrio_splendidus_S51_bc46__testmultiplegenomes.RAST.CDS.1046 or Vibrio_splendidus_S51_bc46__testmultiplegenomes.RAST.CDS.991.
- 2-Demethylmenaquinol 8 + H+ + Trimethylamine N-oxide => 2-Demethylmenaquinone 8 + H2O + trimethylamine in the cytosol. Trimethylamine N-oxide reductase (demethylmenaquinol 8), encoded by Vibrio_splendidus_S51_bc46__testmultiplegenomes.RAST.CDS.1969 or Vibrio_splendidus_S51_bc46__testmultiplegenomes.RAST.CDS.1971 or Vibrio_splendidus_S51_bc46__testmultiplegenomes.RAST.CDS.1970.

Genes: Vibrio_splendidus_S51_bc46__testmultiplegenomes.RAST.CDS.4570, Vibrio_splendidus_S51_bc46__testmultiplegenomes.RAST.CDS.3611, Vibrio_splendidus_S51_bc46__testmultiplegenomes.RAST.CDS.3157, Vibrio_splendidus_S51_bc46__testmultiplegenomes.RAST.CDS.3610, Vibrio_splendidus_S51_bc46__testmultiplegenomes.RAST.CDS.3158, Vibrio_splendidus_S51_bc46__testmultiplegenomes.RAST.CDS.3152, Vibrio_splendidus_S51_bc46__testmultiplegenomes.RAST.CDS.3616, Vibrio_splendidus_S51_bc46__testmultiplegenomes.RAST.CDS.3613, Vibrio_splendidus_S51_bc46__testmultiplegenomes.RAST.CDS.3155, Vibrio_splendidus_S51_bc46__testmultiplegenomes.RAST.CDS.3614, Vibrio_splendidus_S51_bc46__testmultiplegenomes.RAST.CDS.3154, Vibrio_splendidus_S51_bc46__testmultiplegenomes.RAST.CDS.3160, Vibrio_splendidus_S51_bc46__testmultiplegenomes.RAST.CDS.3615, Vibrio_splendidus_S51_bc46__testmultiplegenomes.RAST.CDS.3153, Vibrio_splendidus_S51_bc46__testmultiplegenomes.RAST.CDS.3156, Vibrio_splendidus_S51_bc46__testmultiplegenomes.RAST.CDS.3612, Vibrio_splendidus_S51_bc46__testmultiplegenomes.RAST.CDS.3609, Vibrio_splendidus_S51_bc46__testmultiplegenomes.RAST.CDS.3159, Vibrio_splendidus_S51_bc46__testmultiplegenomes.RAST.CDS.1969, Vibrio_splendidus_S51_bc46__testmultiplegenomes.RAST.CDS.1971, Vibrio_splendidus_S51_bc46__testmultiplegenomes.RAST.CDS.1970, Vibrio_splendidus_S51_bc46__testmultiplegenomes.RAST.CDS.1655, Vibrio_splendidus_S51_bc46__testmultiplegenomes.RAST.CDS.3083, Vibrio_splendidus_S51_bc46__testmultiplegenomes.RAST.CDS.4014, Vibrio_splendidus_S51_bc46__testmultiplegenomes.RAST.CDS.2069, Vibrio_splendidus_S51_bc46__testmultiplegenomes.RAST.CDS.1411, Vibrio_splendidus_S51_bc46__testmultiplegenomes.RAST.CDS.991, Vibrio_splendidus_S51_bc46__testmultiplegenomes.RAST.CDS.1046, Vibrio_splendidus_S51_bc46__testmultiplegenomes.RAST.CDS.2666, Vibrio_splendidus_S51_bc46__testmultiplegenomes.RAST.CDS.3920, Vibrio_splendidus_S51_bc46__testmultiplegenomes.RAST.CDS.3246, Vibrio_splendidus_S51_bc46__testmultiplegenomes.RAST.CDS.3278, Vibrio_splendidus_S51_bc46__testmultiplegenomes.RAST.CDS.3277, Vibrio_splendidus_S51_bc46__testmultiplegenomes.RAST.CDS.3663, Vibrio_splendidus_S51_bc46__testmultiplegenomes.RAST.CDS.3341, Vibrio_splendidus_S51_bc46__testmultiplegenomes.RAST.CDS.3664, Vibrio_splendidus_S51_bc46__testmultiplegenomes.RAST.CDS.3665, Vibrio_splendidus_S51_bc46__testmultiplegenomes.RAST.CDS.3342, Vibrio_splendidus_S51_bc46__testmultiplegenomes.RAST.CDS.1959, Vibrio_splendidus_S51_bc46__testmultiplegenomes.RAST.CDS.577, Vibrio_splendidus_S51_bc46__testmultiplegenomes.RAST.CDS.1114, Vibrio_splendidus_S51_bc46__testmultiplegenomes.RAST.CDS.1113